Glycogen biosynthesis in Streptomyces buecherae

Class: Glycan biosynthesis. Proteins placed by automatic annotation (unreviewed entries).

Other members. Genes: HUT08_26545 (A0A7H8NJR1), glgB (HUT08_26540, A0A7H8NK15)
